Organism: Chenopodium quinoa
Source: MapMan bin assignment (MapMan store resource 546)

Genes assigned to this bin (13):
aur62007012-ra, aur62007015-ra, aur62012917-ra, aur62019876-ra, aur62027125-ra, aur62032454-ra, aur62035405-ra, aur62035406-ra, aur62036843-ra, aur62040813-ra, aur62041889-ra, aur62041894-ra, aur62044470-ra

MapMan bin: RNA biosynthesis > transcriptional regulation > NIN-like  transcription factor superfamily > transcription factor (NLP)
Identifier: 15.5.6.2
Parent bin: RNA biosynthesis > transcriptional regulation > NIN-like  transcription factor superfamily
